Organism: Hyphopichia burtonii NRRL Y-1933. Proteins placed by automatic annotation (unreviewed entries).

Sub-pathway: ergosterol from zymosterol
Step 1 of 5: sterol 24-C-methyltransferase (EC 2.1.1.41). Genes: HYPBUDRAFT_102396 (A0A1E4RT91)
  zymosterol + S-adenosyl-L-methionine = fecosterol + S-adenosyl-L-homocysteine + H(+) [RHEA:21128]

Not placed at a step:
Other members. Genes: HYPBUDRAFT_101843 (A0A1E4RQB7)

Pathway: ergosterol biosynthesis (steroid metabolism) in Hyphopichia burtonii NRRL Y-1933.
